EMBL GEMs Mycobacterium moriokaense CIP105393: Alanine and Aspartate Metabolism
Organism: Mycobacterium moriokaense CIP105393
7 reactions and 12 genes.
The model file names no subsystems; reactions are grouped by the subsystem or pathway that their identifiers have in BiGG, VMH, KEGG or MetaCyc, so a group may be only a fragment of its pathway.

reaction | equation | compartment | EC | gene rule | PMID
Alanine racemase | L-Alanine <-> D-Alanine | cytosol | 5.1.1.1 | WP_083154138.1 | -
D-Amino acid dehydrogenase | D-Alanine + Flavin adenine dinucleotide oxidized + H2O -> Flavin adenine dinucleotide reduced + Ammonium + Pyruvate | cytosol | 1.4.99.1 | WP_083156654.1 | -
L-alanine transaminase | 2-Oxoglutarate + L-Alanine <-> L-Glutamate + Pyruvate | cytosol | 2.6.1.2 | WP_083152346.1 | -
Aspartate transaminase | 2-Oxoglutarate + L-Aspartate <-> L-Glutamate + Oxaloacetate | cytosol | 2.6.1.1 | WP_083152346.1 or WP_083152810.1 or WP_083156719.1 | -
L-asparaginase | L-Asparagine + H2O -> L-Aspartate + Ammonium | cytosol | 3.5.1.38 | WP_083149544.1 or WP_083152184.1 | -
Asparagine synthase (glutamine-hydrolysing) | L-Aspartate + ATP + L-Glutamine + H2O -> AMP + L-Asparagine + L-Glutamate + H+ + Diphosphate | cytosol | 6.3.5.4 | WP_083149858.1 or WP_083157021.1 or WP_083157332.1 | -
L-aspartate oxidase | L-Aspartate + H2O + O2 -> Hydrogen peroxide + Ammonium + Oxaloacetate | cytosol | 1.4.3.2 | WP_083149517.1 or WP_083150474.1 | -

Genes: WP_083154138.1, WP_083152346.1, WP_083149544.1, WP_083152184.1, WP_083149858.1, WP_083157021.1, WP_083157332.1, WP_083149517.1, WP_083150474.1, WP_083152810.1, WP_083156719.1, WP_083156654.1